# Cell wall organisation > lignin > monolignol biosynthesis > Cyt-P450 hydroxylase electron supply

Organism: Cenchrus purpureus
Source: MapMan bin assignment (PLAZA 5.0)

Cell wall organisation > lignin > monolignol biosynthesis > Cyt-P450 hydroxylase electron supply > NADPH:cytochrome P450 reductase (CPR) (6):
GWHGAORA007263, GWHGAORA012533, GWHGAORA021003, GWHGAORA036196, GWHGAORA048575, GWHGAORA063423

Identifier: 21.6.1.10
Parent bin: Cell wall organisation > lignin > monolignol biosynthesis
Child terms with annotated genes: Cell wall organisation > lignin > monolignol biosynthesis > Cyt-P450 hydroxylase electron supply > NADPH:cytochrome P450 reductase (CPR) (6)
